Organism: Lotus japonicus
Source: MapMan bin assignment (MapMan store resource 543)

Genes assigned to this bin (2):
- lotjagi5g1v0155200
- lotjagi6g1v0059100

MapMan bin: RNA biosynthesis > DNA-dependent RNA polymerase complexes > RNA polymerase III complex > subunit NRPC4
Identifier: 15.1.3.4
Parent bin: RNA biosynthesis > DNA-dependent RNA polymerase complexes > RNA polymerase III complex
